Protein sumoylation in Oryza sativa Japonica Group

Class: Protein modification. Proteins placed by automatic annotation (unreviewed entries).

Other members. Genes: B7F678, Os07g0586500 (Q0D529), Os01g0578700 (A0A0N7KD76)
